A KEGG organism pathway
Organism: Desulfitobacterium dichloroeliminans (Prokaryotes > Bacteria > Clostridia > Desulfitobacterium)
Derived from the reference map by orthology, which does not show that the pathway is active here.

Interactions and regulation (reference wiring, genes placed by orthology):
* Key: -> activation, -| inhibition, => induced expression, =| repressed expression, --- binding, -+- dissociation, ..> indirect effect, -/- lost interaction, ... state change.
* Vancomycin is linked to Desdi_1462 [vanSC] (relation type not given)
* Desdi_1462 [vanSC] -> Desdi_1461 [vanRC] (phosphorylation)
* Desdi_1461 [vanRC] => Desdi_1474 [vanX]; Desdi_1473 [vanB]; Desdi_0306 [vanY]

Genes:
* Desdi_1462: histidine kinase [K18350; EC 2.7.13.3]
* Desdi_1461: response regulator with CheY-like receiver domain and winged-helix DNA-binding domain [K18349]
* Desdi_1474: D-Ala-D-Ala dipeptidase vanX [K08641; EC 3.4.13.22]
* Desdi_1854: D-alanine--D-alanine ligase [K01921; EC 6.3.2.4]
* Desdi_1062: alanine racemase [K01775; EC 5.1.1.1]
* Desdi_3465: alanine racemase [K01775; EC 5.1.1.1]
* Desdi_1473: D-alanine--D-alanine ligase [K15739; EC 6.1.2.1]
* Desdi_2810: UDP-N-acetylmuramoyl-tripeptide--D-alanyl-D-alanine ligase [K01929; EC 6.3.2.10]
* Desdi_2809: Phospho-N-acetylmuramoyl-pentapeptide-transferase [K01000; EC 2.7.8.13]
* Desdi_2806: UDP-N-acetylglucosamine--N-acetylmuramyl-(pentapeptide) pyrophosphoryl-undecaprenol N-acetylglucosamine transferase [K02563; EC 2.4.1.227]
* Desdi_0306: D-alanyl-D-alanine carboxypeptidase [K07260; EC 3.4.17.14]
* Desdi_1472: putative vancomycin resistance protein [K18346]

This pathway is Vancomycin resistance - Desulfitobacterium dichloroeliminans.
KEGG pathway ddl01502
Class: Human Diseases > Drug resistance: antimicrobial

Vancomycin (VCM) is a glycopeptide antibiotic agent that inhibits the synthesis of peptidolgycan in the production of bacterial cell walls. It is active in most Gram-positive bacteria and acts by binding to the D-Ala-D-Ala C-terminus of pentapeptide, thus blocking the addition of subunits to the peptidoglycan backbone. The resistance to VCM was first described among enterococci in the late 1980s in Europe. Subsequently, vancomycin-resistant enteococci (VRE) have been observed in many countries. The genes encoding resistance are carried on plasmids that can tranfer themselves from cell to cell and on tranponsons that can jump from plamids to the chromosome. Up to now, at least six resistance operon types are characterized, namely VanA, VanB, VanC, VanD, VanE and VanG. The VanA and VanB operons are detected on plasmids or in the chromosome, whereas the rest are found in the chromosome. In addition, Streptomyces, which is non-pathogenic, non-glycopeptide-producing actinomycete, also shows high-level resistance to VCM. In Streptomyces, novel genes (vanK and vanJ) are characterized with no counterparts found in the resistance clusters of pathogenic bacteria. The expression of vancomycin resistance pathway is induced by the VanS-VanR two component system, and D-Ala-D-Lac or D-Ala-D-Ser dipsipeptides are formed in place of D-Ala-D-Ala dipeptide. Thus, VCM cannot bind to pentadepsipeptide[D-Lac] or pentadepsipeptide[D-Ser]. The D-Ala-D-Lac variation shows high levels of resistance to VCM, especially in VanA type, wheras the D-Ala-D-Ser variation shows low levels of resistance. The modified pepidoglycan can interact with cross-linking enzymes (PBPs), thus cell wall is successfully formed.
